Acetyl-CoA biosynthesis in Apiotrichum porosum

Class: Metabolic intermediate biosynthesis. Proteins placed by automatic annotation (unreviewed entries).

Sub-pathway: acetyl-CoA from acetate
Step 1 of 2: acetate kinase (EC 2.7.2.1). Genes: EHS24_001061 (A0A427YBS6)
  acetate + ATP = acetyl phosphate + ADP [RHEA:11352]
